A KEGG organism pathway
Organism: Geoglobus ahangari (Prokaryotes > Archaea > Methanobacteriota > Geoglobus)
Projected from a reference pathway through KEGG orthologs, so not all of it need apply to this organism.

[Reaction sequence 1 (genes listed for only part of it)]
(1) Propanoyl-CoA => (S)-Methylmalonyl-CoA. Reaction R01859. No gene is listed for this step.
(2) (S)-Methylmalonyl-CoA <=> (R)-Methylmalonyl-CoA. (R)-Methylmalonyl-CoA <=> (S)-Methylmalonyl-CoA (R02765, EC 5.1.99.1). Catalysed by methylmalonyl-CoA/ethylmalonyl-CoA epimerase: GAH_01581.
(3) (R)-Methylmalonyl-CoA <=> Succinyl-CoA (R00833, EC 5.4.99.2). Catalysed by methylmalonyl-CoA mutase, N-terminal domain: GAH_00590, GAH_01585; methylmalonyl-CoA mutase, C-terminal domain: GAH_00589, GAH_01580.

[Further reactions]
Oxaloacetate + Propanoyl-CoA <=> 2-Methylcitrate. 2-Methylcitrate + CoA <=> Propanoyl-CoA + Oxaloacetate + H2O (R00931, EC 2.3.3.5). Catalysed by 2-methylcitrate synthase: GAH_00258.
Propanoyl-CoA <=> Propionyladenylate. Propionyladenylate + CoA <=> AMP + Propanoyl-CoA (R00926, EC 6.2.1.1). Catalysed by acetyl-CoA synthetase: GAH_01899.
Propionyladenylate <=> Propanoate. ATP + Propanoate <=> Diphosphate + Propionyladenylate (R01354, EC 6.2.1.1). Catalysed by acetyl-CoA synthetase: GAH_01899.
Propanoyl-CoA => 2-Oxobutanoate. 2 Oxidized ferredoxin + 2-Oxobutanoate + CoA <=> 2 Reduced ferredoxin + Propanoyl-CoA + CO2 + 2 H+ (R01199, EC 1.2.7.1). Catalysed by pyruvate ferredoxin oxidoreductase alpha subunit: GAH_01439, GAH_02022; pyruvate ferredoxin oxidoreductase beta subunit: GAH_00572, GAH_01438; pyruvate ferredoxin oxidoreductase delta subunit: GAH_01440, GAH_02023; pyruvate ferredoxin oxidoreductase gamma subunit: GAH_00570, GAH_01441, GAH_02024.
Succinate <=> Succinyl-CoA. ATP + Succinate + CoA <=> ADP + Orthophosphate + Succinyl-CoA (R00405, EC 6.2.1.5). Catalysed by succinyl-CoA synthetase alpha subunit: GAH_00783; succinyl-CoA synthetase beta subunit: GAH_00784.

[Compounds on the reference map, across all species]
Acetyl-CoA; Oxaloacetate; Succinate; Thiamin diphosphate; Malonyl-CoA; Succinyl-CoA; beta-Alanine; Propanoyl-CoA; 2-Oxobutanoate; Glycerone phosphate; Propanoate; (S)-Lactate; 3-Oxopropanoate; (S)-Lactaldehyde; Propanal; Acrylic acid; Methylglyoxal; Propane-1,2-diol; (S)-Methylmalonyl-CoA; Propynoate; Lactoyl-CoA; Propenoyl-CoA; 3-Hydroxypropanoate; (R)-Methylmalonyl-CoA; Methylmalonate; 2-Methylcitrate; beta-Alanyl-CoA; Propanoyl phosphate; (Z)-But-2-ene-1,2,3-tricarboxylate; (2S,3R)-3-Hydroxybutane-1,2,3-tricarboxylate; Hydroxyacetone; 3-Hydroxypropionyl-CoA; Propane-1-ol; Propionyladenylate; 2-Hydroxybutanoic acid; 3-Oxopropionyl-CoA; (S)-Methylmalonate semialdehyde; Enzyme N6-(lipoyl)lysine; Enzyme N6-(dihydrolipoyl)lysine; 2-(alpha-Hydroxypropyl)thiamine diphosphate; Enzyme N6-(S-propyldihydrolipoyl)lysine; 2-Methyl-trans-aconitate

This pathway is Propanoate metabolism - Geoglobus ahangari.
KEGG pathway gah00640
Class: Metabolism > Carbohydrate metabolism

[Related pathways]
Glycolysis / Gluconeogenesis; Citrate cycle (TCA cycle); Glycine, serine and threonine metabolism; Cysteine and methionine metabolism; Valine, leucine and isoleucine degradation; beta-Alanine metabolism; Pyruvate metabolism; C5-Branched dibasic acid metabolism; Pantothenate and CoA biosynthesis
